One subsystem of EMBL GEMs Jejuia pallidilutea JCM 19301, a genome-scale metabolic model of Jejuia pallidilutea JCM 19301: 6 reactions and 6 genes.
The model file names no subsystems; reactions are grouped by the subsystem or pathway that their identifiers have in BiGG, VMH, KEGG or MetaCyc, so a group may be only a fragment of its pathway.

1. Acetate kinase, EC 2.7.2.15
   Acetate + ATP <-> Acetyl phosphate + ADP  (cytosol)
   Genes: WP_042241741.1

2. Acetyl-CoA synthetase, EC 6.2.1.1
   Acetate + ATP + Coenzyme A -> Acetyl-CoA + AMP + Diphosphate  (cytosol)
   Genes: WP_042239989.1

3. Aldose reductase (acetol)
   Acetol + H+ + Nicotinamide adenine dinucleotide phosphate - reduced -> (S)-Propane-1,2-diol + Nicotinamide adenine dinucleotide phosphate  (cytosol)

4. Pyruvate formate lyase, EC 2.3.1.54
   Coenzyme A + Pyruvate -> Acetyl-CoA + Formate  (cytosol)
   Genes: WP_042242608.1 or (WP_042242608.1 and WP_042242610.1)

5. Alcohol dehydrogenase  reverse rxn  acetaldehyde   ethanol, EC 1.1.1.71
   Acetaldehyde + H+ + Nicotinamide adenine dinucleotide - reduced -> Ethanol + Nicotinamide adenine dinucleotide  (cytosol)
   Genes: WP_042240847.1 or WP_042242052.1

6. Alcohol dehydrogenase (ethanol), EC 1.1.1.71
   Ethanol + Nicotinamide adenine dinucleotide <-> Acetaldehyde + H+ + Nicotinamide adenine dinucleotide - reduced  (cytosol)
   Genes: WP_042240847.1 or WP_042242052.1

Genes: WP_042241741.1, WP_042239989.1, WP_042240847.1, WP_042242052.1, WP_042242608.1, WP_042242610.1

Subsystem: Pyruvate metabolism